Organism: Homo sapiens

Components:
CLPSL1 (Colipase-like protein 1, UniProt A2RUU4)
SLC30A5 (Proton-coupled zinc antiporter SLC30A5, UniProt Q8TAD4)
SLC24A3 (Sodium/potassium/calcium exchanger 3, UniProt Q9HC58)

hu.MAP: huMAP3_11550.1
Evidence: machine learning method evidence used in automatic assertion (ECO:0008004)

Complex: Predicted complex CLPSL1-SLC24A3-SLC30A5
Complex Portal accession: CPX-14713